One subsystem of 2259134.3 (emmamglass/ProbioticsAndWomensHealth), a genome-scale metabolic model of Sutterella megalosphaeroides: 5 reactions and 9 genes.
The model file names no subsystems; reactions are grouped by the subsystem or pathway that their identifiers have in BiGG, VMH, KEGG or MetaCyc, so a group may be only a fragment of its pathway.
Identifiers like sutt:SUTMEG_06100 are KEGG genes, often of other species, which seem to stand in for this genome's matching genes.

reaction | equation | compartment | EC | gene rule | PMID
Glycerol:Nad+ 2-Oxidoreductase | Glycerol + NAD ⇌ Glycerone + NADH + H+ | cytosol | 1.1.1.6 | sutt:SUTMEG_06100 | -
Phosphatidylglycerol:Membrane-Derived-Oligosaccharide-D-Glucose Glycerophosphotransferase | Diglucosyl-diacylglycerol + Phosphatidylglycerol ⇌ Glycerophosphoglycoglycerolipid + 1,2-Diacyl-sn-glycerol | cytosol | 2.7.8.20 | sgy:Sgly_0885 or laci:CW733_13415 or tai:Taci_0369 | -
ATP:1,2-diacylglycerol 3-phosphotransferase | 1,2-Diacyl-sn-glycerol + ATP ⇌ ADP + H+ + 1,2-diacyl-sn-glycerol 3-phosphate | cytosol | 2.7.1.107 | sutt:SUTMEG_20480 or rbs:RHODOSMS8_01807 or apr:Apre_0330 | -
ATP:glycerol 3-phosphotransferase | ATP + Glycerol ⇌ ADP + H+ + Glycerol-3-phosphate | cytosol | 2.7.1.30 | sutt:SUTMEG_03560 | -
D-Glyceraldehyde:Nad+ Oxidoreductase | H2O + NAD + D-Glyceraldehyde → Glycerate + NADH + 2 H+ | cytosol | 1.2.1.3 | sutt:SUTMEG_12740 | -

Subsystem: Glycerolipid metabolism